A KEGG organism pathway
Organism: Triticum dicoccoides (wild emmer wheat) (Eukaryotes > Plants > Monocots > Grass family)
The steps and any description are KEGG's general ones. This genome's genes are matched to them by orthology.

## Reaction sequence 1
(1) GTP => 2,5-Diamino-6-(5-phospho-D-ribosylamino)pyrimidin-4(3H)-one. GTP + 4 H2O <=> Formate + 2,5-Diamino-6-(5-phospho-D-ribosylamino)pyrimidin-4(3H)-one + 2 Orthophosphate (R00425, EC 3.5.4.25). Catalysed by 3,4-dihydroxy 2-butanone 4-phosphate synthase / GTP cyclohydrolase II: 119282479, 119316949, 119322167, 119328589, 119336392, 119347507.
(2) 2,5-Diamino-6-(5-phospho-D-ribosylamino)pyrimidin-4(3H)-one => 5-Amino-6-(5'-phosphoribosylamino)uracil. 2,5-Diamino-6-(5-phospho-D-ribosylamino)pyrimidin-4(3H)-one + H2O <=> 5-Amino-6-(5'-phosphoribosylamino)uracil + Ammonia (R03459, EC 3.5.4.26). Catalysed by diaminohydroxyphosphoribosylaminopyrimidine deaminase / 5-amino-6-(5-phosphoribosylamino)uracil reductase: 119292996, 119300468, 119303939, 119318544, 119324659.
(3) 5-Amino-6-(5'-phosphoribosylamino)uracil => 5-Amino-6-(5'-phospho-D-ribitylamino)uracil. 5-Amino-6-(5'-phospho-D-ribitylamino)uracil + NADP+ <=> 5-Amino-6-(5'-phosphoribosylamino)uracil + NADPH + H+ (R03458, EC 1.1.1.193). Catalysed by diaminohydroxyphosphoribosylaminopyrimidine deaminase / 5-amino-6-(5-phosphoribosylamino)uracil reductase: 119292996, 119300468, 119303939, 119318544, 119324659.
(4) 5-Amino-6-(5'-phospho-D-ribitylamino)uracil => 5-Amino-6-(1-D-ribitylamino)uracil. 5-Amino-6-(5'-phospho-D-ribitylamino)uracil + H2O <=> 5-Amino-6-(1-D-ribitylamino)uracil + Orthophosphate (R07280, EC 3.1.3.104). Catalysed by FMN hydrolase / 5-amino-6-(5-phospho-D-ribitylamino)uracil phosphatase: 119286683, 119295067; 5-amino-6-(5-phospho-D-ribitylamino)uracil phosphatase: 119287194, 119294492, 119356112, 119365251.
(5) New starting compound: D-Ribulose 5-phosphate => L-3,4-Dihydroxybutan-2-one 4-phosphate. D-Ribulose 5-phosphate <=> L-3,4-Dihydroxybutan-2-one 4-phosphate + Formate (R07281, EC 4.1.99.12). Catalysed by 3,4-dihydroxy 2-butanone 4-phosphate synthase / GTP cyclohydrolase II: 119282479, 119316949, 119322167, 119328589, 119336392, 119347507.
(6) 5-Amino-6-(1-D-ribitylamino)uracil + L-3,4-Dihydroxybutan-2-one 4-phosphate => 6,7-Dimethyl-8-(D-ribityl)lumazine. 5-Amino-6-(1-D-ribitylamino)uracil + L-3,4-Dihydroxybutan-2-one 4-phosphate <=> 6,7-Dimethyl-8-(D-ribityl)lumazine + 2 H2O + Orthophosphate (R04457, EC 2.5.1.78). Catalysed by 6,7-dimethyl-8-ribityllumazine synthase: 119355602, 119364778.
(7) 6,7-Dimethyl-8-(D-ribityl)lumazine => Riboflavin. 2 6,7-Dimethyl-8-(D-ribityl)lumazine <=> Riboflavin + 5-Amino-6-(1-D-ribitylamino)uracil (R00066, EC 2.5.1.9). Catalysed by riboflavin synthase: 119300486, 119307873.
(8) Riboflavin => FMN. ATP + Riboflavin <=> ADP + FMN (R00549, EC 2.7.1.26). Catalysed by riboflavin kinase / FMN hydrolase: 119268256, 119269044, 119277039, 119320430.
(9) FMN => FAD. ATP + FMN <=> Diphosphate + FAD (R00161, EC 2.7.7.2). Catalysed by FAD synthetase: 119301417, 119309173.

## Further reactions
FMN => Riboflavin. FMN + H2O <=> Riboflavin + Orthophosphate (R00548, EC 3.1.3.102, 3.1.3.2). Catalysed by tartrate-resistant acid phosphatase type 5: 119285064, 119291057, 119355706, 119364864; FMN hydrolase / 5-amino-6-(5-phospho-D-ribitylamino)uracil phosphatase: 119286683, 119295067; riboflavin kinase / FMN hydrolase: 119268256, 119269044, 119277039, 119320430.
FAD => FMN. FAD + H2O <=> AMP + FMN (R00160, EC 3.6.1.18, 3.6.1.9). Catalysed by ectonucleotide pyrophosphatase/phosphodiesterase family member 1/3: 119275037; ADP-ribose/FAD diphosphatase: 119302839, 119311529.
Prenol => Dimethylallyl phosphate. Prenol + ATP <=> Dimethylallyl phosphate + ADP (R12897, EC 2.7.1.-). Catalysed by hydroxyethylthiazole kinase: 119270335, 119270340, 119282246.

Name of this pathway: Riboflavin metabolism - Triticum dicoccoides (wild emmer wheat)
KEGG pathway tdc00740
Class: Metabolism > Metabolism of cofactors and vitamins

## Modules complete in this genome
Riboflavin biosynthesis, plants and bacteria, GTP => riboflavin/FMN/FAD (M00125)
